Organism: Marchantia polymorpha
Source: MapMan bin assignment (PLAZA 5.0)

Beta-ring (1):
Mapoly0015s0152

Beta-ring (1):
Mapoly0011s0135

Epsilon-ring (1):
Mapoly0028s0136

Subgroup 4 (1):
Mapoly0245s0001

MapMan bin: Secondary metabolism > terpenoids > carotenoid biosynthesis > xanthophylls > carotenoid hydroxylase activities
Identifier: 9.1.6.2.1
Parent bin: Secondary metabolism > terpenoids > carotenoid biosynthesis > xanthophylls
Child terms with annotated genes: Secondary metabolism > terpenoids > carotenoid biosynthesis > xanthophylls > carotenoid hydroxylase activities > carotenoid beta-ring hydroxylase (BCH) (1); Secondary metabolism > terpenoids > carotenoid biosynthesis > xanthophylls > carotenoid hydroxylase activities > carotenoid beta-ring hydroxylase (LUT5) (1); Secondary metabolism > terpenoids > carotenoid biosynthesis > xanthophylls > carotenoid hydroxylase activities > carotenoid epsilon-ring hydroxylase (LUT1) (1); Secondary metabolism > terpenoids > carotenoid biosynthesis > xanthophylls > carotenoid hydroxylase activities > carotenoid hydroxylase (1)
